Pentose phosphate pathway in Paenibacillus graminis

Class: Carbohydrate degradation. Proteins placed by automatic annotation (unreviewed entries).

Sub-pathway: D-ribose 5-phosphate from D-ribulose 5-phosphate (non-oxidative stage)
Step 1 of 1: ribose-5-phosphate isomerase (EC 5.3.1.6). Genes: rpiA (PGRAT_13815, A0A089M5S5)
  aldehydo-D-ribose 5-phosphate = D-ribulose 5-phosphate [RHEA:14657]

Sub-pathway: D-glyceraldehyde 3-phosphate and beta-D-fructose 6-phosphate from D-ribose 5-phosphate and D-xylulose 5-phosphate (non-oxidative stage)
Step 2 of 3: transaldolase (EC 2.2.1.2). Genes: tal (PGRAT_04515, A0A089M3P2), tal (PGRAT_13790, A0A089M5S0)
  D-sedoheptulose 7-phosphate + D-glyceraldehyde 3-phosphate = D-erythrose 4-phosphate + beta-D-fructose 6-phosphate [RHEA:17053]

Sub-pathway: D-ribulose 5-phosphate from D-glucose 6-phosphate (oxidative stage)
Step 1 of 3: glucose-6-phosphate dehydrogenase (NADP(+)) (EC 1.1.1.49); glucose-6-phosphate dehydrogenase [NAD(P)(+)] (EC 1.1.1.363). Genes: zwf (PGRAT_27620, A0A089MHJ9), zwf (PGRAT_04510, A0A089NDD6)
  D-glucose 6-phosphate + NADP(+) = 6-phospho-D-glucono-1,5-lactone + NADPH + H(+) [RHEA:15841]
Step 3 of 3: phosphogluconate dehydrogenase (NADP(+)-dependent, decarboxylating) (EC 1.1.1.44). Genes: PGRAT_04520 (A0A089LZQ1), PGRAT_13210 (A0A089M7Z4)
  6-phospho-D-gluconate + NADP(+) = D-ribulose 5-phosphate + CO2 + NADPH [RHEA:10116]
